Lipid metabolism > lipid trafficking > endoplasmic reticulum-plastid lipid transfer > TGD lipid importer complex > ATPase component TGD3
Gossypium hirsutum, MapMan bin assignment (PLAZA 5.0)

Identifier: 5.8.2.2.3
Parent bin: Lipid metabolism > lipid trafficking > endoplasmic reticulum-plastid lipid transfer > TGD lipid importer complex

Genes assigned to this bin (3):
- Gohir.A08G224566
- Gohir.D04G026600
- Gohir.D08G244900
